Clusters of the STRING functional association network
Organism: Phaseolus vulgaris

Chaperonin-mediated protein folding: V7AJN3_PHAVU, V7AJW8_PHAVU, V7AL15_PHAVU, V7AYY6_PHAVU, V7B0R3_PHAVU, V7B541_PHAVU, V7B7M6_PHAVU, V7BA47_PHAVU, V7BEB2_PHAVU, V7BJS2_PHAVU, V7BS22_PHAVU, V7C028_PHAVU, V7C0Z9_PHAVU, V7C3G7_PHAVU, V7C4K4_PHAVU, V7C514_PHAVU, V7CRG8_PHAVU, V7CT33_PHAVU, V7CUA5_PHAVU, V7D1Z7_PHAVU
Chaperonin-containing T-complex: V7AJW8_PHAVU, V7B0R3_PHAVU, V7B7M6_PHAVU, V7BEB2_PHAVU, V7C028_PHAVU, V7C0Z9_PHAVU, V7C3G7_PHAVU, V7C514_PHAVU, V7CRG8_PHAVU, V7CUA5_PHAVU, V7D1Z7_PHAVU
Chaperone tailless complex polypeptide 1 (TCP-1): V7AJW8_PHAVU, V7B0R3_PHAVU, V7B7M6_PHAVU, V7CRG8_PHAVU, V7CUA5_PHAVU, V7D1Z7_PHAVU
Prefoldin complex: V7AJN3_PHAVU, V7B541_PHAVU, V7BA47_PHAVU, V7BJS2_PHAVU, V7BS22_PHAVU
Small heat shock protein, and RING finger protein Unkempt-like: V7AQK0_PHAVU, V7BA69_PHAVU, V7BAC3_PHAVU, V7CPR7_PHAVU, V7CQ29_PHAVU
Mixed, incl. LRAT domain, and Protein phosphopantetheinylation: V7AYW6_PHAVU, V7AZX0_PHAVU, V7BN02_PHAVU, V7CW15_PHAVU, V7D1H5_PHAVU
Mixed, incl. DnaJ homolog subfamily A member 1/2-like, and Domain of unknown function DUF4149: V7ACP9_PHAVU, V7AGV2_PHAVU, V7AQL5_PHAVU, V7BD53_PHAVU, V7BF29_PHAVU, V7CBC1_PHAVU, V7CX36_PHAVU
Protein repair, and Peroxiredoxin activity: V5N902_PHAVU, V7AG92_PHAVU, V7AKH7_PHAVU, V7ALF3_PHAVU, V7ALY6_PHAVU, V7AM22_PHAVU, V7ATU7_PHAVU, V7AV90_PHAVU, V7AWM4_PHAVU, V7AZC9_PHAVU, V7B2J3_PHAVU, V7BAC9_PHAVU, V7BCH1_PHAVU, V7BKM8_PHAVU, V7BND5_PHAVU, V7BP45_PHAVU, V7BP53_PHAVU, V7BRZ8_PHAVU, V7BS19_PHAVU, V7BUQ0_PHAVU, V7BWA2_PHAVU, V7BXB7_PHAVU, V7BXY8_PHAVU, V7C212_PHAVU, V7C593_PHAVU, V7C659_PHAVU, V7C6H8_PHAVU, V7C915_PHAVU, V7CB94_PHAVU, V7CF92_PHAVU, V7CG61_PHAVU, V7CGT3_PHAVU, V7CGU6_PHAVU, V7CGZ9_PHAVU, V7CI24_PHAVU, V7CJ61_PHAVU, V7CKD8_PHAVU, V7CL00_PHAVU, V7CM45_PHAVU, V7CNR0_PHAVU, V7CQK3_PHAVU, V7CQX0_PHAVU, V7CXD6_PHAVU, V7CXU2_PHAVU, V7CZW4_PHAVU, V7D183_PHAVU
Oxidoreductase activity, acting on a sulfur group of donors, disulfide as acceptor, and Peroxiredoxin activity: V5N902_PHAVU, V7AKH7_PHAVU, V7ALF3_PHAVU, V7ATU7_PHAVU, V7AV90_PHAVU, V7AWM4_PHAVU, V7AZC9_PHAVU, V7BAC9_PHAVU, V7BCH1_PHAVU, V7BKM8_PHAVU, V7BND5_PHAVU, V7BP53_PHAVU, V7BRZ8_PHAVU, V7BS19_PHAVU, V7BWA2_PHAVU, V7BXB7_PHAVU, V7BXY8_PHAVU, V7C212_PHAVU, V7C593_PHAVU, V7C659_PHAVU, V7C6H8_PHAVU, V7CG61_PHAVU, V7CGT3_PHAVU, V7CGZ9_PHAVU, V7CI24_PHAVU, V7CJ61_PHAVU, V7CKD8_PHAVU, V7CL00_PHAVU, V7CNR0_PHAVU, V7CQX0_PHAVU, V7CXD6_PHAVU, V7CXU2_PHAVU, V7CZW4_PHAVU, V7D183_PHAVU
Mixed, incl. Peroxiredoxin activity, and Thioredoxin reductase: V7ALF3_PHAVU, V7ATU7_PHAVU, V7AWM4_PHAVU, V7BKM8_PHAVU, V7BND5_PHAVU, V7BP53_PHAVU, V7BWA2_PHAVU, V7BXB7_PHAVU, V7BXY8_PHAVU, V7C212_PHAVU, V7C593_PHAVU, V7C659_PHAVU, V7CG61_PHAVU, V7CI24_PHAVU, V7CJ61_PHAVU, V7CKD8_PHAVU, V7CL00_PHAVU, V7CNR0_PHAVU, V7CXD6_PHAVU, V7CXU2_PHAVU, V7CZW4_PHAVU, V7D183_PHAVU
Mixed, incl. Peroxiredoxin activity, and Thioredoxin reductase: V7BKM8_PHAVU, V7BND5_PHAVU, V7BWA2_PHAVU, V7BXB7_PHAVU, V7BXY8_PHAVU, V7C212_PHAVU, V7C659_PHAVU, V7CG61_PHAVU, V7CI24_PHAVU, V7CJ61_PHAVU, V7CKD8_PHAVU, V7CL00_PHAVU, V7CNR0_PHAVU, V7CXD6_PHAVU, V7CXU2_PHAVU, V7CZW4_PHAVU, V7D183_PHAVU
Mixed, incl. Thioredoxin reductase, and Redoxin: V7BKM8_PHAVU, V7BND5_PHAVU, V7BXB7_PHAVU, V7C659_PHAVU, V7CG61_PHAVU, V7CJ61_PHAVU, V7CKD8_PHAVU, V7CL00_PHAVU, V7CXD6_PHAVU, V7D183_PHAVU
Thioredoxin reductase, and Cysteine desulfurase: V7BKM8_PHAVU, V7BND5_PHAVU, V7CG61_PHAVU, V7CL00_PHAVU, V7D183_PHAVU
Oxidoreductase activity, acting on a sulfur group of donors, disulfide as acceptor: V5N902_PHAVU, V7AKH7_PHAVU, V7AV90_PHAVU, V7AZC9_PHAVU, V7BAC9_PHAVU, V7BCH1_PHAVU, V7BRZ8_PHAVU, V7BS19_PHAVU, V7C6H8_PHAVU, V7CGT3_PHAVU, V7CGZ9_PHAVU, V7CQX0_PHAVU
Peptide methionine sulfoxide reductase, and Peptide methionine sulfoxide reductase MsrB: V5N902_PHAVU, V7AKH7_PHAVU, V7BAC9_PHAVU, V7BS19_PHAVU, V7CGT3_PHAVU, V7CQX0_PHAVU
Redox-active center, and Allergen V5/Tpx-1-related, conserved site: V7AM22_PHAVU, V7B2J3_PHAVU, V7BP45_PHAVU, V7BUQ0_PHAVU, V7CGU6_PHAVU, V7CQK3_PHAVU
Mixed, incl. Response to superoxide, and Glyoxal metabolic process: V5N8E1_PHAVU, V7AFG8_PHAVU, V7AHH1_PHAVU, V7AT17_PHAVU, V7AZE6_PHAVU, V7BAM5_PHAVU, V7BAT5_PHAVU, V7BH27_PHAVU, V7BH82_PHAVU, V7BHX4_PHAVU, V7BJ70_PHAVU, V7BJC3_PHAVU, V7BTW5_PHAVU, V7C192_PHAVU, V7C399_PHAVU, V7C7W5_PHAVU, V7CBM9_PHAVU, V7CEB9_PHAVU, V7CHW7_PHAVU, V7CKT1_PHAVU, V7CVY4_PHAVU, V7CZY7_PHAVU
Superoxide dismutase activity, and Glyoxal metabolic process: V5N8E1_PHAVU, V7AFG8_PHAVU, V7AZE6_PHAVU, V7BAM5_PHAVU, V7BH27_PHAVU, V7BH82_PHAVU, V7BHX4_PHAVU, V7BJ70_PHAVU, V7BJC3_PHAVU, V7BTW5_PHAVU, V7C399_PHAVU, V7C7W5_PHAVU, V7CBM9_PHAVU, V7CEB9_PHAVU, V7CHW7_PHAVU
Superoxide dismutase activity, and Glyoxal metabolic process: V5N8E1_PHAVU, V7AFG8_PHAVU, V7AZE6_PHAVU, V7BH27_PHAVU, V7BHX4_PHAVU, V7BJC3_PHAVU, V7C399_PHAVU, V7CBM9_PHAVU, V7CEB9_PHAVU, V7CHW7_PHAVU
Superoxide dismutase activity: V5N8E1_PHAVU, V7AZE6_PHAVU, V7BHX4_PHAVU, V7BJC3_PHAVU, V7C399_PHAVU
Rhodanese-like domain-containing protein STR17/STR18/HARC1-like, and Cyclic phosphodiesterase: V7AHH1_PHAVU, V7AT17_PHAVU, V7C192_PHAVU, V7CKT1_PHAVU, V7CVY4_PHAVU
Mixed, incl. Protein disulfide isomerase activity, and Calnexin/calreticulin cycle: V7AGE5_PHAVU, V7AHC4_PHAVU, V7AIX8_PHAVU, V7AKQ5_PHAVU, V7ARS7_PHAVU, V7AUE9_PHAVU, V7AV18_PHAVU, V7AXU4_PHAVU, V7AZU6_PHAVU, V7B0U3_PHAVU, V7B2D2_PHAVU, V7BB47_PHAVU, V7BDH0_PHAVU, V7BGH4_PHAVU, V7BGM9_PHAVU, V7BGZ2_PHAVU, V7BI16_PHAVU, V7BJ46_PHAVU, V7BK57_PHAVU, V7BU07_PHAVU, V7BW18_PHAVU, V7BWA5_PHAVU, V7BX73_PHAVU, V7C119_PHAVU, V7C148_PHAVU, V7C425_PHAVU, V7C5L8_PHAVU, V7C656_PHAVU, V7CCJ8_PHAVU, V7CDM0_PHAVU, V7CF88_PHAVU, V7CH77_PHAVU, V7CII5_PHAVU, V7CJ14_PHAVU, V7CLE3_PHAVU, V7CLP3_PHAVU, V7CP66_PHAVU, V7CQ18_PHAVU, V7CRB4_PHAVU, V7CRP2_PHAVU, V7CTZ3_PHAVU, V7CXA5_PHAVU, V7CXH9_PHAVU, V7D0K3_PHAVU, V7D0Z3_PHAVU
Protein disulfide isomerase activity, and Calnexin/calreticulin cycle: V7AGE5_PHAVU, V7AHC4_PHAVU, V7AIX8_PHAVU, V7AKQ5_PHAVU, V7AV18_PHAVU, V7AXU4_PHAVU, V7AZU6_PHAVU, V7B0U3_PHAVU, V7B2D2_PHAVU, V7BB47_PHAVU, V7BDH0_PHAVU, V7BGH4_PHAVU, V7BGM9_PHAVU, V7BGZ2_PHAVU, V7BJ46_PHAVU, V7BK57_PHAVU, V7BU07_PHAVU, V7BW18_PHAVU, V7BWA5_PHAVU, V7BX73_PHAVU, V7C119_PHAVU, V7C148_PHAVU, V7C5L8_PHAVU, V7C656_PHAVU, V7CCJ8_PHAVU, V7CDM0_PHAVU, V7CF88_PHAVU, V7CJ14_PHAVU, V7CLE3_PHAVU, V7CLP3_PHAVU, V7CP66_PHAVU, V7CQ18_PHAVU, V7CRB4_PHAVU, V7CRP2_PHAVU, V7CTZ3_PHAVU, V7CXH9_PHAVU, V7D0Z3_PHAVU
Protein disulfide isomerase activity, and Calreticulin family: V7AGE5_PHAVU, V7AHC4_PHAVU, V7AV18_PHAVU, V7AXU4_PHAVU, V7B0U3_PHAVU, V7B2D2_PHAVU, V7BB47_PHAVU, V7BDH0_PHAVU, V7BGH4_PHAVU, V7BGM9_PHAVU, V7BGZ2_PHAVU, V7BJ46_PHAVU, V7BK57_PHAVU, V7BW18_PHAVU, V7BWA5_PHAVU, V7BX73_PHAVU, V7C119_PHAVU, V7C148_PHAVU, V7C656_PHAVU, V7CCJ8_PHAVU, V7CDM0_PHAVU, V7CF88_PHAVU, V7CP66_PHAVU, V7CQ18_PHAVU, V7CRB4_PHAVU, V7CRP2_PHAVU, V7CTZ3_PHAVU, V7D0Z3_PHAVU
Protein disulfide isomerase activity, and Calreticulin family: V7AGE5_PHAVU, V7AHC4_PHAVU, V7AV18_PHAVU, V7AXU4_PHAVU, V7B0U3_PHAVU, V7B2D2_PHAVU, V7BB47_PHAVU, V7BGH4_PHAVU, V7BGM9_PHAVU, V7BGZ2_PHAVU, V7BJ46_PHAVU, V7BW18_PHAVU, V7BWA5_PHAVU, V7BX73_PHAVU, V7C148_PHAVU, V7CP66_PHAVU, V7CQ18_PHAVU, V7CRB4_PHAVU, V7CRP2_PHAVU, V7CTZ3_PHAVU, V7D0Z3_PHAVU
Calreticulin family, and Thioredoxin-like domain: V7AGE5_PHAVU, V7AV18_PHAVU, V7AXU4_PHAVU, V7B0U3_PHAVU, V7B2D2_PHAVU, V7BB47_PHAVU, V7BGH4_PHAVU, V7BGZ2_PHAVU, V7BJ46_PHAVU, V7BW18_PHAVU, V7BX73_PHAVU, V7C148_PHAVU, V7CP66_PHAVU, V7CQ18_PHAVU, V7CRB4_PHAVU, V7CRP2_PHAVU
Calreticulin family, and Endoplasmic reticulum chaperone complex: V7AGE5_PHAVU, V7AV18_PHAVU, V7AXU4_PHAVU, V7B2D2_PHAVU, V7BGH4_PHAVU, V7BJ46_PHAVU, V7C148_PHAVU, V7CP66_PHAVU, V7CQ18_PHAVU, V7CRB4_PHAVU, V7CRP2_PHAVU
Calreticulin, and Endoplasmic reticulum chaperone complex: V7AGE5_PHAVU, V7B2D2_PHAVU, V7BGH4_PHAVU, V7BJ46_PHAVU, V7CQ18_PHAVU, V7CRB4_PHAVU
Galactose mutarotase-like, and Glucosidase II beta subunit-like: V7AKQ5_PHAVU, V7AZU6_PHAVU, V7BU07_PHAVU, V7C5L8_PHAVU, V7CJ14_PHAVU, V7CLE3_PHAVU, V7CLP3_PHAVU
Mixed, incl. Photosynthetic NDH subunit of lumenal location 4/FKBP13-like, and ABC-transporter extension domain: V7AFJ5_PHAVU, V7AK12_PHAVU, V7B2K2_PHAVU, V7BBA0_PHAVU, V7CNA6_PHAVU
Mixed, incl. Neurochondrin, and AAA ATPase, CDC48 family: V7AFE3_PHAVU, V7AIY4_PHAVU, V7ASU1_PHAVU, V7AWC7_PHAVU, V7B0N8_PHAVU, V7CGE3_PHAVU
Collagen catabolic process, and Peptide methionine sulfoxide reductase: V7ATE5_PHAVU, V7AX75_PHAVU, V7BKH3_PHAVU, V7BTE9_PHAVU, V7C6E0_PHAVU
Mixed, incl. Cleavage inducing molecular chaperone, and ATPase activator activity: V7BE67_PHAVU, V7BHF9_PHAVU, V7BNJ8_PHAVU, V7BVM3_PHAVU, V7BW27_PHAVU, V7CGU4_PHAVU
Attenuation phase, and PHR: V7AI35_PHAVU, V7ALX5_PHAVU, V7ATE3_PHAVU, V7AWV3_PHAVU, V7B208_PHAVU, V7B734_PHAVU, V7B8T6_PHAVU, V7B9G3_PHAVU, V7BEQ7_PHAVU, V7BGM7_PHAVU, V7BJF7_PHAVU, V7BL57_PHAVU, V7BMM6_PHAVU, V7BYX0_PHAVU, V7C3S6_PHAVU, V7CDY2_PHAVU, V7CG53_PHAVU, V7CIP6_PHAVU, V7CJI2_PHAVU, V7CLX8_PHAVU, V7CM98_PHAVU, V7CPV9_PHAVU, V7CU98_PHAVU, V7CVP7_PHAVU, V7D063_PHAVU, V7D0B0_PHAVU, V7D2Q2_PHAVU
Long-chain-alcohol oxidase, and Heat shock factor: V7AI35_PHAVU, V7ATE3_PHAVU, V7B208_PHAVU, V7B8T6_PHAVU, V7B9G3_PHAVU, V7BEQ7_PHAVU, V7BGM7_PHAVU, V7BJF7_PHAVU, V7BMM6_PHAVU, V7BYX0_PHAVU, V7C3S6_PHAVU, V7CDY2_PHAVU, V7CG53_PHAVU, V7CIP6_PHAVU, V7CJI2_PHAVU, V7CLX8_PHAVU, V7CVP7_PHAVU, V7D063_PHAVU, V7D0B0_PHAVU, V7D2Q2_PHAVU
Mixed, incl. Long-chain-alcohol oxidase, and NADPH-cytochrome P450 reductase: V7AI35_PHAVU, V7ATE3_PHAVU, V7B8T6_PHAVU, V7BGM7_PHAVU, V7BMM6_PHAVU, V7BYX0_PHAVU, V7C3S6_PHAVU, V7CG53_PHAVU, V7CIP6_PHAVU, V7CVP7_PHAVU, V7D063_PHAVU
Long-chain-alcohol oxidase, and NADPH-cytochrome P450 reductase: V7AI35_PHAVU, V7ATE3_PHAVU, V7B8T6_PHAVU, V7BGM7_PHAVU, V7C3S6_PHAVU, V7D063_PHAVU
Heat shock factor binding 1, and Heat shock factor: V7B208_PHAVU, V7CDY2_PHAVU, V7CLX8_PHAVU, V7D0B0_PHAVU, V7D2Q2_PHAVU
Heat shock factor, and SANT domain: V7ALX5_PHAVU, V7AWV3_PHAVU, V7B734_PHAVU, V7CPV9_PHAVU, V7CU98_PHAVU
Activation of the pre-replicative complex, and GINS complex: V7ADB4_PHAVU, V7ADN0_PHAVU, V7AFM6_PHAVU, V7AG23_PHAVU, V7AGM9_PHAVU, V7AHS1_PHAVU, V7AMC5_PHAVU, V7ASF9_PHAVU, V7ATG5_PHAVU, V7AXK9_PHAVU, V7AYL8_PHAVU, V7B1M0_PHAVU, V7B1S5_PHAVU, V7B2M6_PHAVU, V7B339_PHAVU, V7B529_PHAVU, V7B5P8_PHAVU, V7BEU0_PHAVU, V7BF87_PHAVU, V7BGA7_PHAVU, V7BIY8_PHAVU, V7BK14_PHAVU, V7BL94_PHAVU, V7BQZ6_PHAVU, V7BUE2_PHAVU, V7BUU2_PHAVU, V7BW96_PHAVU, V7BWH8_PHAVU, V7C1R8_PHAVU, V7C4A2_PHAVU, V7C5N6_PHAVU, V7C891_PHAVU, V7CAC1_PHAVU, V7CIQ6_PHAVU, V7CMU5_PHAVU, V7CNV8_PHAVU, V7CRT8_PHAVU, V7CXH2_PHAVU, MCM7, V7CZI2_PHAVU, V7CZN5_PHAVU, V7CZZ6_PHAVU
